Insect hormone biosynthesis - Nomia melanderi (Alkali bee)
KEGG pathway nmea00981
Organism: Nomia melanderi (Alkali bee) (Eukaryotes > Animals > Insects > Hymenoptera)
Derived from the reference map by orthology, which does not show that the pathway is active here.
Class: Metabolism > Metabolism of terpenoids and polyketides

Juvenile hormone biosynthesis, insects, farnesyl-PP => juvenile hormone III (module M01047, complete in this genome)
1) trans,trans-Farnesyl diphosphate => (2E,6E)-Farnesol. trans,trans-Farnesyl diphosphate + 2 H2O <=> (2E,6E)-Farnesol + 2 Orthophosphate (R08144, EC 3.1.3.-). Catalysed by farnesyl diphosphate phosphatase: 116432681, 116432684.
2) (2E,6E)-Farnesol => 2-trans,6-trans-Farnesal. (2E,6E)-Farnesol + NADP+ <=> 2-trans,6-trans-Farnesal + NADPH + H+ (R03264, EC 1.1.1.216). Catalysed by NADP+-dependent farnesol dehydrogenase: 116434669, 116434670, 116423986.
3) 2-trans,6-trans-Farnesal => Farnesoic acid. 2-trans,6-trans-Farnesal + NAD+ + H2O <=> Farnesoic acid + NADH + H+ (R08146, EC 1.2.1.3). Catalysed by aldehyde dehydrogenase (NAD+): 116435209, Aldh (116426773).
4) Farnesoic acid => Methyl farnesoate. Farnesoic acid + S-Adenosyl-L-methionine <=> Methyl farnesoate + S-Adenosyl-L-homocysteine (R08147, EC 2.1.1.325). Catalysed by juvenile hormone-III synthase: jhamt (116432585).
5) Methyl farnesoate => Juvenile hormone III. Methyl farnesoate + [Reduced NADPH---hemoprotein reductase] + Oxygen <=> Juvenile hormone III + [Oxidized NADPH---hemoprotein reductase] + H2O (R08148, EC 1.14.14.127). Catalysed by methyl farnesoate epoxidase / farnesoate epoxidase: 116430512, 116432333.
6) From the product of step 3: Farnesoic acid => Juvenile hormone III acid. Farnesoic acid + [Reduced NADPH---hemoprotein reductase] + Oxygen <=> Juvenile hormone III acid + [Oxidized NADPH---hemoprotein reductase] + H2O (R10925, EC 1.14.14.128). Catalysed by methyl farnesoate epoxidase / farnesoate epoxidase: 116430512, 116432333.
7) Juvenile hormone III acid => Juvenile hormone III. Juvenile hormone III acid + S-Adenosyl-L-methionine <=> Juvenile hormone III + S-Adenosyl-L-homocysteine (R08151, EC 2.1.1.325). Catalysed by juvenile hormone-III synthase: jhamt.

Molting hormone biosynthesis, insects, 2,22,25-trideoxyecdysone => ecdysone => 20-hydroxyecdysone (module M01013, complete in this genome)
1) 2,22,25-Trideoxyecdysone <=> 2,22-Dideoxyecdysone (R08133, EC 1.14.-.-). Catalysed by ecdysteroid 25-hydroxylase: phtm (116433559).
2) 2,22-Dideoxyecdysone => 2-Deoxyecdysone. 2,22-Dideoxyecdysone + Oxygen + 2 Reduced adrenal ferredoxin + 2 H+ <=> 2-Deoxyecdysone + 2 Oxidized adrenal ferredoxin + H2O (R08134, EC 1.14.15.44). Catalysed by 3-dehydro-2,22-dideoxyecdysone 22-hydroxylase: dib (116434773).
3) 2-Deoxyecdysone <=> Ecdysone (R08135, EC 1.14.-.-). Catalysed by ecdysteroid 2-hydroxylase: sad (116432071).
4) Ecdysone => 20-Hydroxyecdysone. Ecdysone + Reduced acceptor + Oxygen <=> 20-Hydroxyecdysone + Acceptor + H2O (R02374, EC 1.14.99.22). Catalysed by ecdysone 20-monooxygenase: shd (116423841).

Further reactions
  Juvenile hormone III => Juvenile hormone III acid. Juvenile hormone III + H2O <=> Juvenile hormone III acid + Methanol (R08149, EC 3.1.1.59). Catalysed by juvenile-hormone esterase: Jhe (116430565), Est-6 (116430566).
  Juvenile hormone III acid => (10S)-Juvenile hormone III acid diol. Juvenile hormone III acid + H2O <=> (10S)-Juvenile hormone III acid diol (R08152). Catalysed by juvenile hormone epoxide hydrolase: 116428107.
  Juvenile hormone III => (10S)-Juvenile hormone III diol. Juvenile hormone III + H2O <=> (10S)-Juvenile hormone III diol (R08153). Catalysed by juvenile hormone epoxide hydrolase: 116428107.
  (10S)-Juvenile hormone III diol => (10S)-Juvenile hormone III acid diol. (10S)-Juvenile hormone III diol + H2O <=> (10S)-Juvenile hormone III acid diol + Methanol (R08150, EC 3.1.1.59). Catalysed by juvenile-hormone esterase: Jhe, Est-6.
  20-Hydroxyecdysone <=> 20,26-Dihydroxyecdysone (R08143, EC 1.14.-.-). Catalysed by 26-hydroxylase: Cyp18a1 (116433556).
  Cholesterol => 7-Dehydrocholesterol. Cholesterol + Oxygen + NADH + H+ <=> 7-Dehydrocholesterol + NAD+ + 2 H2O (R11007, EC 1.14.19.21). Catalysed by cholesterol 7-desaturase: nvd (116426513).
  7-Dehydrocholesterol <=> 14alpha-Hydroxy-5beta-cholest-7-ene-3,6-dione (R08132). Catalysed by cytochrome P450 family 307 subfamily A: 116433772.
  14alpha-Hydroxy-5beta-cholest-7-ene-3,6-dione <=> 2,22-Dideoxy-3-dehydroecdysone (R08136, EC 1.14.-.-). Catalysed by ecdysteroid 25-hydroxylase: phtm.
  2,22-Dideoxy-3-dehydroecdysone => 3-Dehydro-2-deoxyecdysone. 2,22-Dideoxy-3-dehydroecdysone + Oxygen + 2 Reduced adrenal ferredoxin + 2 H+ <=> 3-Dehydro-2-deoxyecdysone + 2 Oxidized adrenal ferredoxin + H2O (R08138, EC 1.14.15.44). Catalysed by 3-dehydro-2,22-dideoxyecdysone 22-hydroxylase: dib.
  3-Dehydro-2-deoxyecdysone <=> 3-Dehydroecdysone (R08139, EC 1.14.-.-). Catalysed by ecdysteroid 2-hydroxylase: sad.
  Cholesterol => 7-Dehydrocholesterol. Cholesterol + Oxygen + NADPH + H+ <=> 7-Dehydrocholesterol + NADP+ + 2 H2O (R11008, EC 1.14.19.21). Catalysed by cholesterol 7-desaturase: nvd.

Modules complete in this genome
  Molting hormone biosynthesis, insects, 2,22,25-trideoxyecdysone => ecdysone => 20-hydroxyecdysone (M01013)
  Juvenile hormone biosynthesis, insects, farnesyl-PP => juvenile hormone III (M01047)
